Lipoate biosynthesis in Limnoglobus roseus PX52

Genome GCF_008254045.1 (Planctomycetota); 3 of 3 orthologous groups present.

- LipA, Lipoate synthase (COG0320; EC 2.8.1.8): PX52LOC_RS32870 (WP_149114044.1, 296 aa)
- LipB, Lipoate-protein ligase B (COG0321; EC 2.3.1.181): PX52LOC_RS41295 (WP_168219359.1, 243 aa)
- LplA, Lipoate-protein ligase A (COG0095; EC 6.3.1.20): PX52LOC_RS09430 (WP_149109861.1, 242 aa), PX52LOC_RS14605 (WP_168219000.1, 358 aa)
